Organism: Paramixta manurensis. Proteins placed by automatic annotation (unreviewed entries).

Sub-pathway: phosphatidate from CDP-diacylglycerol
Step 1 of 1: CDP-diacylglycerol diphosphatase (EC 3.6.1.26). Genes: PMPD1_4123 (A0A6M8UE51)
  a CDP-1,2-diacyl-sn-glycerol + H2O = a 1,2-diacyl-sn-glycero-3-phosphate + CMP + 2 H(+) [RHEA:15221]

Pathway: CDP-diacylglycerol degradation (phospholipid metabolism) in Paramixta manurensis.
